Rubisco shunt

Organism: Zea mays Ms71
Source: MaizeGDB_E2P2_Ms71 E2P2 pathway table (computationally predicted pathway/genome database)

Reaction steps:
1. β-D-fructofuranose 6-phosphate + D-glyceraldehyde 3-phosphate <=> D-erythrose 4-phosphate + D-xylulose 5-phosphate (EC 2.2.1.1; 2TRANSKETO-RXN)
   enzyme: transketolase, encoded by Zm00035ab089670, Zm00035ab392020
2. β-D-fructofuranose 6-phosphate + D-erythrose 4-phosphate <=> D-sedoheptulose 7-phosphate + D-glyceraldehyde 3-phosphate (EC 2.2.1.2; TRANSALDOL-RXN)
   enzyme: transaldolase, encoded by Zm00035ab147180, Zm00035ab178060, Zm00035ab377620
3. D-sedoheptulose 7-phosphate + D-glyceraldehyde 3-phosphate <=> D-ribose 5-phosphate + D-xylulose 5-phosphate (EC 2.2.1.1; 1TRANSKETO-RXN)
   enzyme: transketolase, encoded by Zm00035ab089670, Zm00035ab392020
4. D-ribose 5-phosphate <=> D-ribulose 5-phosphate (EC 5.3.1.6; RIB5PISOM-RXN)
   enzyme: ribose-5-phosphate isomerase, encoded by Zm00035ab030190, Zm00035ab167910, Zm00035ab220400, Zm00035ab312600
5. D-xylulose 5-phosphate <=> D-ribulose 5-phosphate (EC 5.1.3.1; RIBULP3EPIM-RXN)
   enzyme: ribulose-phosphate 3-epimerase, encoded by Zm00035ab005770, Zm00035ab330820, Zm00035ab417120
   follows step 3
6. D-ribulose 5-phosphate + ATP => H+ + D-ribulose-1,5-bisphosphate + ADP (EC 2.7.1.19; PHOSPHORIBULOKINASE-RXN)
   enzyme: phosphoribulokinase, encoded by Zm00035ab073960, Zm00035ab194110, Zm00035ab260790
   follows step 4
7. D-ribulose-1,5-bisphosphate + CO2 + H2O => 2 3-phospho-D-glycerate + 2 H+ (EC 4.1.1.39; RIBULOSE-BISPHOSPHATE-CARBOXYLASE-RXN)
   enzyme: ribulose-bisphosphate carboxylase, encoded by Zm00035ab028220, Zm00035ab095180, Zm00035ab193470, Zm00035ab203910, Zm00035ab265620, Zm00035ab265920, Zm00035ab277900, Zm00035ab277910, Zm00035ab292840, Zm00035ab457130, Zm00035ab458430, Zm00035ab458440
8. 3-phospho-D-glycerate <=> 2-phospho-D-glycerate (EC 5.4.2.12; 3PGAREARR-RXN)
   enzyme: phosphoglycerate mutase (2,3-diphosphoglycerate-independent), encoded by Zm00035ab016400, Zm00035ab037460, Zm00035ab142200, Zm00035ab154430, Zm00035ab267150, Zm00035ab346040, Zm00035ab382610, Zm00035ab425910
9. 2-phospho-D-glycerate <=> phosphoenolpyruvate + H2O (EC 4.2.1.11; 2PGADEHYDRAT-RXN)
   enzyme: phosphopyruvate hydratase, encoded by Zm00035ab000320, Zm00035ab012390, Zm00035ab027570, Zm00035ab070380, Zm00035ab101100, Zm00035ab280350, Zm00035ab289610, Zm00035ab323960, Zm00035ab388090, Zm00035ab391870, Zm00035ab412640
   follows step 7
10. H+ + phosphoenolpyruvate + ADP => pyruvate + ATP (EC 2.7.1.40; PEPDEPHOS-RXN)
   enzyme: pyruvate kinase, encoded by Zm00035ab024730, Zm00035ab053550, Zm00035ab062120, Zm00035ab067440, Zm00035ab132790, Zm00035ab162820, Zm00035ab173680, Zm00035ab203190, Zm00035ab312850, Zm00035ab405180, Zm00035ab421490, Zm00035ab450990
   follows step 7

Genes (58): Zm00035ab089670, Zm00035ab392020, Zm00035ab147180, Zm00035ab178060, Zm00035ab377620, Zm00035ab030190, Zm00035ab167910, Zm00035ab220400, Zm00035ab312600, Zm00035ab005770, Zm00035ab330820, Zm00035ab417120, Zm00035ab073960, Zm00035ab194110, Zm00035ab260790, Zm00035ab028220, Zm00035ab095180, Zm00035ab193470, Zm00035ab203910, Zm00035ab265620, Zm00035ab265920, Zm00035ab277900, Zm00035ab277910, Zm00035ab292840, Zm00035ab457130, Zm00035ab458430, Zm00035ab458440, Zm00035ab016400, Zm00035ab037460, Zm00035ab142200, Zm00035ab154430, Zm00035ab267150, Zm00035ab346040, Zm00035ab382610, Zm00035ab425910, Zm00035ab000320, Zm00035ab012390, Zm00035ab027570, Zm00035ab070380, Zm00035ab101100, Zm00035ab280350, Zm00035ab289610, Zm00035ab323960, Zm00035ab388090, Zm00035ab391870, Zm00035ab412640, Zm00035ab024730, Zm00035ab053550, Zm00035ab062120, Zm00035ab067440, Zm00035ab132790, Zm00035ab162820, Zm00035ab173680, Zm00035ab203190, Zm00035ab312850, Zm00035ab405180, Zm00035ab421490, Zm00035ab450990

Identifier: PWY-5723
Pathway class: Generation of Precursor Metabolites and Energy
Linked pathways: pyruvate -> pyruvate decarboxylation to acetyl CoA
Evidence in the reference record: computational

Summary (from the reference record of this pathway):
Oil is a major carbon reserve in most plant seeds. Conversion of carbohydrates to oil is generally achieved by glycolysis I (from glucose 6-phosphate) and glycolysis IV (plant cytosol). Pyruvate, the end product of glycolysis, is further decarboxylated to acetyl-CoA, the precursor for fatty acid and oil biosynthesis. However, in the process, one-third of carbon is lost as CO2. An elegant experiment recently reported by Schwender et. al.[PMID 15592419], illustrated the existence of a Rubisco shunt. Comparing to glycolysis, the Rubisco shunt results in an increase of carbon conversion efficiency, yielding 20% more acetyl-CoA with 40% less carbon loss. They further showed that in oilseed rape, the Rubisco shunt is responsible for the production of 37% -75% of phosphoglycerate in the developing embryo. There are three stages in the Rubisco shunt. Stage I is composed of the non-oxidative pentose phosphate pathway (in reverse direction of what is shown in pentose phosphate pathway (non-oxidative branch)), where a series re-arrangement of carbon skeleton converts the six-carbon sugar fructose-6-phosphate to the five-carbon sugar ribulose-5-phosphate. Ribulose-5-phosphate is further converted to ribulose-1,5-bisphosphate. The net change is: 5 fructose-6-phosphate = 6 ribulose-1,5-bisphosphate Stage II is catalyzed by the carboxylase activity of Rubisco, which fixes one molecule CO2 with one molecule ribulose-1,5-bisphosphate yielding two molecules three-carbon phosphoglycerate. The net change is: 6 ribulose-1,5-bisphosphate + 6 CO2 = 12 phosphoglycerate In stage III, phosphoglycerate is converted to pyruvate via the later steps of glycolysis. Pyruvate is further metabolized to acetyl-CoA which fuels fatty acid biosynthesis (fatty acid biosynthesis initiation I and seed oil (diacylglycerol and triacylglycerol biosynthesis) accumulation. The net change is: 12 phosphoglycerate = 12 acetyl-CoA + 12 CO2 Overall, the net carbon stoichiometry via Rubisco shunt is: 5 fructose-6-phosphate = 12 acetyl-CoA + 6 CO2 Comparing to glycolysis: 5 fructose-6-phosphate = 10 acetyl-CoA + 10 CO2 Thus Rubisco shunt allows the conversion of carbohydrate into 20% more acetyl-CoA than glycolysis, and has 40% less carbon loss as CO2. Note that there is no active Calvin-Benson-Bassham cycle following the Rubisco step in developing seeds. This allows the continuation of Rubisco shunt to stage III. The whole pathway is located in the plastid.
